Organism: Selaginella moellendorffii
Source: MapMan bin assignment (PLAZA 5.0)

Genes assigned to this bin (1):
- SMO244G0035

MapMan bin: RNA biosynthesis > RNA polymerase II-dependent transcription > transcription elongation > PAF1C transcription initiation and elongation complex > component VIP3/SKI8
Identifier: 15.3.5.1.6
Parent bin: RNA biosynthesis > RNA polymerase II-dependent transcription > transcription elongation > PAF1C transcription initiation and elongation complex
